Organism: Congregibacter litoralis KT71. Proteins placed by automatic annotation (unreviewed entries).

Member: diacylglycerol O-acyltransferase (EC 2.3.1.20). Genes: KT71_16681 (A4A3Q1), KT71_02277 (A4A6W7), KT71_06504 (A4ABA0)
  an acyl-CoA + a 1,2-diacyl-sn-glycerol = a triacyl-sn-glycerol + CoA [RHEA:10868]

Pathway: triacylglycerol biosynthesis (glycerolipid metabolism) in Congregibacter litoralis KT71.
